One subsystem of 2529382.3 (emmamglass/ProbioticsAndWomensHealth), a genome-scale metabolic model of Enterobacter quasihormaechei: 21 reactions and 44 genes.
The model file names no subsystems; reactions are grouped by the subsystem or pathway that their identifiers have in BiGG, VMH, KEGG or MetaCyc, so a group may be only a fragment of its pathway.
Identifiers like ecli:ECNIH5_15400 are KEGG genes, often of other species, which seem to stand in for this genome's matching genes.

1. Protein-N(pai)-phosphohistidine:sugar N(pai)-phosphotransferase, EC 2.7.1.69
   Maltose + Protein N-pros-phosphohistidine ⇌ maltose-6-phosphate + Protein histidine  (cytosol)
   Genes: ecli:ECNIH5_15400 or eclx:LI66_17925 or eclx:LI66_09745 or ecli:ECNIH5_15800 or ecan:CWI88_02745

2. Maltose-6'-phosphate 6-phosphoglucohydrolase, EC 3.2.1.122
   H2O + maltose-6-phosphate ⇌ ALPHA-D-GLUCOSE + 6-O-phosphonato-alpha-D-glucopyranose  (cytosol)
   Genes: ecly:LI62_18005

3. Alpha,Alpha-Trehalose-6-Phosphate Phosphoglucohydrolase, EC 3.2.1.122
   H2O + Trehalose 6-phosphate ⇌ ALPHA-D-GLUCOSE + 6-O-phosphonato-alpha-D-glucopyranose  (cytosol)
   Genes: ecly:LI62_18005 or ecle:ECNIH2_03450

4. R06088, EC 3.2.1.20, 3.2.1.26, 3.2.1.48
   H2O + Sucrose ⇌ ALPHA-D-GLUCOSE + FRUCTOSE  (cytosol)
   Genes: ebg:FAI37_07015 or sna:Snas_3307 or ecli:ECNIH5_04790 or kpj:N559_3834 or saca:FFV09_16835 or ecli:ECNIH5_10955 or eclz:LI64_07275 or gwc:GWCH70_0704

5. maltose glucohydrolase, EC 3.2.1.20
   H2O + Maltose ⇌ 2 ALPHA-D-GLUCOSE  (cytosol)
   Genes: sna:Snas_3307 or ecli:ECNIH5_04790 or saca:FFV09_16835 or eclz:LI64_07275 or gwc:GWCH70_0704

6. Hexokinase, EC 2.7.1.1, 2.7.1.4
   FRUCTOSE + ATP ⇌ ADP + H+ + 6-O-phosphonato-beta-D-fructofuranose  (cytosol)
   Genes: ecly:LI62_13180 or eclz:LI64_04835

7. Udpglucose:D-Glucose-6-Phosphate 1-Alpha-D-Glucosyltransferase, Nucleus, EC 2.4.1.15
   UDP-glucose + 6-O-phosphonato-alpha-D-glucopyranose ⇌ UDP + Trehalose 6-phosphate  (cytosol)
   Genes: ecle:ECNIH2_13670

8. rxn11965, EC 2.7.1.69
   TRHL + Protein N-pros-phosphohistidine ⇌ Trehalose 6-phosphate + Protein histidine  (cytosol)
   Genes: ecli:ECNIH5_15400 or eclz:LI64_02635

9. R06228, EC 3.1.3.12
   H2O + Trehalose 6-phosphate ⇌ Phosphate + TRHL  (cytosol)
   Genes: ecli:ECNIH5_13165

10. Maltose alpha-D-glucosylmutase, EC 5.4.99.16
   Maltose ⇌ TRHL  (cytosol)
   Genes: ecli:ECNIH5_17445

11. Alpha,Alpha-Trehalase (Vacuolar), EC 3.2.1.28
   H2O + TRHL ⇌ 2 D-Glucose  (cytosol)
   Genes: eclx:LI66_12925 or ecly:LI62_23645

12. D-Glucoside glucohydrolase, EC 3.2.1.21
   D-Glucoside + H2O ⇌ D-Glucose + ROH  (cytosol)
   Genes: eclz:LI64_14270 or now:GBF35_11770 or noa:BKM31_32915 or enc:ECL_02390 or mfol:DXT68_14260

13. R06212, EC 2.7.1.69
   Sucrose + Protein N-pros-phosphohistidine ⇌ 6-Phosphosucrose + Protein histidine  (cytosol)
   Genes: rus:RBI_I00666 or ecli:ECNIH5_15960 or ecle:ECNIH2_11720

14. Sucrose-Phosphatase, EC 3.1.3.24
   H2O + 6-Phosphosucrose → Phosphate + Sucrose  (cytosol)
   Genes: nwr:E3U44_09995

15. Sucrose:Phosphate Alpha-D-Glucosyltransferase, EC 2.4.1.7
   Phosphate + Sucrose ⇌ Glucose-1-phosphate + D-Fructose  (cytosol)
   Genes: dori:FH5T_18340

16. Beta-Fructofuranosidase, EC 3.2.1.26
   H2O + 6-Phosphosucrose ⇌ D-glucose-6-phosphate + D-Fructose  (cytosol)
   Genes: kpj:N559_3834 or ecli:ECNIH5_10955

17. 1,4-alpha-D-Glucan:orthophosphate alpha-D-glucosyltransferase, EC 2.4.1.1
   Amylose + Glucose-1-phosphate ⇌ Phosphate + Starch  (cytosol)
   Genes: ebg:FAI37_08335 or eclx:LI66_21100 or ecle:ECNIH2_21810 or ecli:ECNIH5_20405

18. Adenosine Diphosphate Glucose Pyrophosphorylase, EC 2.7.7.27
   ATP + Glucose-1-phosphate → ADPglucose + PPi  (cytosol)
   Genes: ern:BFV67_20615

19. UDP glucuronic epimerase, EC 5.1.3.6
   UDPglucuronate ⇌ UDPgalacturonate  (cytosol)
   Genes: deo:CAY53_10930 or ecle:ECNIH2_15030

20. beta-D-Glucose 1-phosphate 1,6-phosphomutase, EC 5.4.2.6
   beta-D-Glucose 1-phosphate ⇌ beta-D-Glucose 6-phosphate  (cytosol)
   Genes: ecle:ECNIH2_12270 or csh:Closa_0870 or sphz:E3D81_08055 or pib:BBD41_12290

21. Cellobiose Glucohydrolase, EC 3.2.1.21
   CELB + H2O ⇌ 2 beta-D-Glucose  (cytosol)
   Genes: eclz:LI64_14270 or now:GBF35_11770 or noa:BKM31_32915 or enc:ECL_02390 or mfol:DXT68_14260

Subsystem: Starch and sucrose metabolism